# Alanine, aspartate and glutamate metabolism - Sorangium cellulosum So0157-2
KEGG pathway scu00250
Organism: Sorangium cellulosum So0157-2 (Prokaryotes > Bacteria > Myxococcota > Sorangium)
Projected from a reference pathway through KEGG orthologs, so not all of it need apply to this organism.
Class: Metabolism > Amino acid metabolism

[GABA (gamma-Aminobutyrate) shunt (module M00027, partly present)]
1. L-Glutamate => 4-Aminobutanoate. Reaction R00261. No gene is listed for this step.
2. 4-Aminobutanoate <=> Succinate semialdehyde. 4-Aminobutanoate + 2-Oxoglutarate <=> Succinate semialdehyde + L-Glutamate (R01648, EC 2.6.1.19). Catalysed by 4-aminobutyrate aminotransferase / (S)-3-amino-2-methylpropionate transaminase / 5-aminovalerate transaminase: SCE1572_46565; 4-aminobutyrate aminotransferase / (S)-3-amino-2-methylpropionate transaminase: SCE1572_51880, SCE1572_51845.
3. Succinate semialdehyde => Succinate. Succinate semialdehyde + NAD+ + H2O <=> Succinate + NADH + H+ (R00713, EC 1.2.1.16). Catalysed by succinate-semialdehyde dehydrogenase / glutarate-semialdehyde dehydrogenase: SCE1572_35510. Alternatively: Succinate semialdehyde + NADP+ + H2O <=> Succinate + NADPH + H+ (R00714, EC 1.2.1.16, 1.2.1.79). Catalysed by succinate-semialdehyde dehydrogenase / glutarate-semialdehyde dehydrogenase: SCE1572_35510.

[Further reactions]
L-Glutamate <=> Ammonia + 2-Oxoglutarate. L-Glutamate + NAD+ + H2O <=> 2-Oxoglutarate + Ammonia + NADH + H+ (R00243, EC 1.4.1.3). Catalysed by glutamate dehydrogenase (NAD(P)+): SCE1572_26015, SCE1572_37310.
L-Glutamate <=> Ammonia + 2-Oxoglutarate. L-Glutamate + NADP+ + H2O <=> 2-Oxoglutarate + Ammonia + NADPH + H+ (R00248, EC 1.4.1.13, 1.4.1.3, 1.4.1.4). Catalysed by glutamate dehydrogenase (NAD(P)+): SCE1572_26015, SCE1572_37310; glutamate dehydrogenase (NADP+): SCE1572_06880; glutamate synthase (NADPH) small chain: gltD (SCE1572_30765).
L-Glutamine + 2-Oxoglutarate => L-Glutamate. 2 L-Glutamate + NADP+ <=> L-Glutamine + 2-Oxoglutarate + NADPH + H+ (R00114, EC 1.4.1.13). Catalysed by glutamate synthase (NADPH) small chain: gltD.
L-Glutamate => L-Glutamine. ATP + L-Glutamate + Ammonia <=> ADP + Orthophosphate + L-Glutamine (R00253, EC 6.3.1.2). Catalysed by glutamine synthetase: SCE1572_23715, SCE1572_42055.
L-Glutamine => Ammonia + L-Glutamate. L-Glutamine + H2O <=> L-Glutamate + Ammonia (R00256, EC 3.5.1.2, 6.3.5.5). Catalysed by carbamoyl-phosphate synthase large subunit: SCE1572_14500; carbamoyl-phosphate synthase small subunit: SCE1572_14505; phosphoribosylformylglycinamidine synthase subunit PurQ / glutaminase: SCE1572_42515.
L-Glutamine => Carbamoyl phosphate. 2 ATP + L-Glutamine + HCO3- + H2O <=> 2 ADP + Orthophosphate + L-Glutamate + Carbamoyl phosphate (R00575, EC 6.3.5.5). Catalysed by carbamoyl-phosphate synthase large subunit: SCE1572_14500; carbamoyl-phosphate synthase small subunit: SCE1572_14505.
L-Glutamine => D-Glucosamine 6-phosphate. L-Glutamine + D-Fructose 6-phosphate <=> L-Glutamate + D-Glucosamine 6-phosphate (R00768, EC 2.6.1.16). Catalysed by glutamine---fructose-6-phosphate transaminase (isomerizing): SCE1572_16155, SCE1572_24630, SCE1572_43025.
L-Glutamine => 5-Phosphoribosylamine. 5-Phosphoribosylamine + Diphosphate + L-Glutamate <=> L-Glutamine + 5-Phospho-alpha-D-ribose 1-diphosphate + H2O (R01072, EC 2.4.2.14). Catalysed by amidophosphoribosyltransferase: SCE1572_26085.
(S)-1-Pyrroline-5-carboxylate <=> L-Glutamate. (S)-1-Pyrroline-5-carboxylate + NAD+ + 2 H2O <=> L-Glutamate + NADH + H+ (R00707, EC 1.2.1.88). Catalysed by 1-pyrroline-5-carboxylate dehydrogenase: SCE1572_27230.
(S)-1-Pyrroline-5-carboxylate <=> L-Glutamate. (S)-1-Pyrroline-5-carboxylate + NADP+ + 2 H2O <=> L-Glutamate + NADPH + H+ (R00708, EC 1.2.1.88). Catalysed by 1-pyrroline-5-carboxylate dehydrogenase: SCE1572_27230.
L-Alanine <=> Pyruvate. L-Alanine + 2-Oxoglutarate <=> Pyruvate + L-Glutamate (R00258, EC 2.6.1.2). Catalysed by alanine-synthesizing transaminase: SCE1572_15545.
Pyruvate => L-Alanine. L-Alanine + NAD+ + H2O <=> Pyruvate + Ammonia + NADH + H+ (R00396, EC 1.4.1.1). Catalysed by alanine dehydrogenase: SCE1572_47430; alanine dehydrogenase: SCE1572_33630.
L-Alanine => Pyruvate. L-Alanine + Glyoxylate <=> Pyruvate + Glycine (R00369, EC 2.6.1.44). Catalysed by alanine-glyoxylate transaminase / serine-glyoxylate transaminase / serine-pyruvate transaminase: SCE1572_03275.
L-Aspartate <=> Oxaloacetate. L-Aspartate + 2-Oxoglutarate <=> Oxaloacetate + L-Glutamate (R00355, EC 2.6.1.1). Catalysed by aspartate aminotransferase: SCE1572_27315.
L-Aspartate => Oxaloacetate. L-Aspartate + H2O + Oxygen <=> Oxaloacetate + Ammonia + Hydrogen peroxide (R00357, EC 1.4.3.16). Catalysed by L-aspartate oxidase: SCE1572_04345.
L-Asparagine => L-Aspartate. L-Asparagine + H2O <=> L-Aspartate + Ammonia (R00485, EC 3.5.1.1). Catalysed by L-asparaginase: SCE1572_20440; L-asparaginase / beta-aspartyl-peptidase: SCE1572_22660, SCE1572_18375.
L-Aspartate <=> D-Aspartate (R00491, EC 5.1.1.13). Catalysed by aspartate racemase: SCE1572_39135.
L-Aspartate <=> L-Asparagine. ATP + L-Aspartate + L-Glutamine + H2O <=> AMP + Diphosphate + L-Asparagine + L-Glutamate (R00578, EC 6.3.5.4). Catalysed by asparagine synthase (glutamine-hydrolysing): SCE1572_22980, SCE1572_29900, SCE1572_50345.
L-Aspartate => N6-(1,2-Dicarboxyethyl)-AMP. GTP + IMP + L-Aspartate <=> GDP + Orthophosphate + N6-(1,2-Dicarboxyethyl)-AMP (R01135, EC 6.3.4.4). Catalysed by adenylosuccinate synthase: SCE1572_50810.
N6-(1,2-Dicarboxyethyl)-AMP => Fumarate. N6-(1,2-Dicarboxyethyl)-AMP <=> Fumarate + AMP (R01083, EC 4.3.2.2). Catalysed by adenylosuccinate lyase: SCE1572_48385.
L-Aspartate => N-Carbamoyl-L-aspartate. Carbamoyl phosphate + L-Aspartate <=> Orthophosphate + N-Carbamoyl-L-aspartate (R01397, EC 2.1.3.2). Catalysed by aspartate carbamoyltransferase catalytic subunit: pyrB (SCE1572_22960).
L-Aspartate => N-(L-Arginino)succinate. ATP + L-Citrulline + L-Aspartate <=> AMP + Diphosphate + N-(L-Arginino)succinate (R01954, EC 6.3.4.5). Catalysed by argininosuccinate synthase: SCE1572_30690.
N-(L-Arginino)succinate => Fumarate. N-(L-Arginino)succinate <=> Fumarate + L-Arginine (R01086, EC 4.3.2.1). Catalysed by argininosuccinate lyase: SCE1572_10965.
